Organism: Glycine max
Source: MapMan bin assignment (MapMan store resource 533)

Genes assigned to this bin (2):
- LOC100787360 (SEC12-like protein 1)
- LOC100803472 (SEC12-like protein 1)

MapMan bin: Nutrient uptake > phosphorus assimilation > phosphate uptake > phosphate transporter trafficking factor (PHF1)
Identifier: 25.3.2.3
Parent bin: Nutrient uptake > phosphorus assimilation > phosphate uptake
